Organism: Mus musculus (translated from human by orthology)
Evidence: text mining, prediction, high-throughput screens or automatic expansion of pathway diagrams; not curated as such by hand

Text-mined or predicted regulation:
- Transcription factors without a cited paper, each regulates transcription of [this gene product]: E2f1 [PAZAR, DoRothEA confidence D]

Target: Vmn1r224
Identifier: E9PWK2